A KEGG organism pathway
Organism: Chromobacterium vaccinii (Prokaryotes > Bacteria > Betaproteobacteria > Chromobacterium)
Projected from a reference pathway through KEGG orthologs, so not all of it need apply to this organism.
Only part of this genome's gene assignments is listed here.

Reaction sequence 1 (genes listed for only part of it)
(1) D-Glyceraldehyde 3-phosphate + Pyruvate <=> 1-Deoxy-D-xylulose 5-phosphate. Pyruvate + D-Glyceraldehyde 3-phosphate <=> 1-Deoxy-D-xylulose 5-phosphate + CO2 (R05636, EC 2.2.1.7). Catalysed by 1-deoxy-D-xylulose-5-phosphate synthase: BKX93_04005.
(2) 1-Deoxy-D-xylulose 5-phosphate => 2-C-Methyl-D-erythritol 4-phosphate. 2-C-Methyl-D-erythritol 4-phosphate + NADP+ <=> 1-Deoxy-D-xylulose 5-phosphate + NADPH + H+ (R05688, EC 1.1.1.267). Catalysed by 1-deoxy-D-xylulose-5-phosphate reductoisomerase: BKX93_00975.
(3) 2-C-Methyl-D-erythritol 4-phosphate => 4-(Cytidine 5'-diphospho)-2-C-methyl-D-erythritol. 2-C-Methyl-D-erythritol 4-phosphate + CTP <=> 4-(Cytidine 5'-diphospho)-2-C-methyl-D-erythritol + Diphosphate (R05633, EC 2.7.7.60). Catalysed by 2-C-methyl-D-erythritol 4-phosphate cytidylyltransferase: BKX93_19210.
(4) 4-(Cytidine 5'-diphospho)-2-C-methyl-D-erythritol => 2-Phospho-4-(cytidine 5'-diphospho)-2-C-methyl-D-erythritol. 4-(Cytidine 5'-diphospho)-2-C-methyl-D-erythritol + ATP <=> 2-Phospho-4-(cytidine 5'-diphospho)-2-C-methyl-D-erythritol + ADP (R05634, EC 2.7.1.148). Catalysed by 4-diphosphocytidyl-2-C-methyl-D-erythritol kinase: BKX93_17230.
(5) 2-Phospho-4-(cytidine 5'-diphospho)-2-C-methyl-D-erythritol => 2-C-Methyl-D-erythritol 2,4-cyclodiphosphate. 2-Phospho-4-(cytidine 5'-diphospho)-2-C-methyl-D-erythritol <=> 2-C-Methyl-D-erythritol 2,4-cyclodiphosphate + CMP (R05637, EC 4.6.1.12). Catalysed by 2-C-methyl-D-erythritol 2,4-cyclodiphosphate synthase: BKX93_19215.
(6) 2-C-Methyl-D-erythritol 2,4-cyclodiphosphate => 1-Hydroxy-2-methyl-2-butenyl 4-diphosphate. 2-C-Methyl-D-erythritol 2,4-cyclodiphosphate + 2 Reduced ferredoxin <=> 1-Hydroxy-2-methyl-2-butenyl 4-diphosphate + H2O + 2 Oxidized ferredoxin (R08689, EC 1.17.7.1). Catalysed by (E)-4-hydroxy-3-methylbut-2-enyl-diphosphate synthase: BKX93_08520. Alternatively: 1-Hydroxy-2-methyl-2-butenyl 4-diphosphate + H2O + Oxidized flavodoxin <=> 2-C-Methyl-D-erythritol 2,4-cyclodiphosphate + Reduced flavodoxin (R10859, EC 1.17.7.3). Catalysed by (E)-4-hydroxy-3-methylbut-2-enyl-diphosphate synthase: BKX93_08520.
(7) 1-Hydroxy-2-methyl-2-butenyl 4-diphosphate => Isopentenyl diphosphate. 1-Hydroxy-2-methyl-2-butenyl 4-diphosphate + 2 Reduced ferredoxin + 2 H+ <=> Isopentenyl diphosphate + 2 Oxidized ferredoxin + H2O (R05884, EC 1.17.7.4). Catalysed by 4-hydroxy-3-methylbut-2-en-1-yl diphosphate reductase: BKX93_08710.
(8) Isopentenyl diphosphate <=> Dimethylallyl diphosphate. Reaction R01123.

Reaction sequence 2
(1) Dimethylallyl diphosphate + Isopentenyl diphosphate => Geranyl diphosphate. Dimethylallyl diphosphate + Isopentenyl diphosphate <=> Diphosphate + Geranyl diphosphate (R01658, EC 2.5.1.1). Catalysed by farnesyl diphosphate synthase: BKX93_04000; geranylgeranyl diphosphate synthase, type I: BKX93_17530, BKX93_17550.
(2) Geranyl diphosphate + Isopentenyl diphosphate => trans,trans-Farnesyl diphosphate. Geranyl diphosphate + Isopentenyl diphosphate <=> Diphosphate + trans,trans-Farnesyl diphosphate (R02003, EC 2.5.1.10). Catalysed by farnesyl diphosphate synthase: BKX93_04000; geranylgeranyl diphosphate synthase, type I: BKX93_17530, BKX93_17550.
(3) trans,trans-Farnesyl diphosphate + Isopentenyl diphosphate => Geranylgeranyl diphosphate. trans,trans-Farnesyl diphosphate + Isopentenyl diphosphate <=> Diphosphate + Geranylgeranyl diphosphate (R02061, EC 2.5.1.29). Catalysed by geranylgeranyl diphosphate synthase, type I: BKX93_17530, BKX93_17550.

Further reactions
* Acetyl-CoA <=> Acetoacetyl-CoA. 2 Acetyl-CoA <=> CoA + Acetoacetyl-CoA (R00238, EC 2.3.1.9). Catalysed by acetyl-CoA C-acetyltransferase: BKX93_00680, BKX93_04435.
* trans-Anhydromevalonate 5-phosphate => Isopentenyl phosphate. trans-Anhydromevalonate 5-phosphate <=> Isopentenyl phosphate + CO2 (R12895, EC 4.1.1.126). Catalysed by flavin prenyltransferase: BKX93_07415.
* Isopentenyl phosphate => Isopentenyl diphosphate. ATP + Isopentenyl phosphate <=> ADP + Isopentenyl diphosphate (R10093, EC 2.7.4.26). Catalysed by isopentenyl phosphate kinase: BKX93_17520.
* 1-Hydroxy-2-methyl-2-butenyl 4-diphosphate => Dimethylallyl diphosphate. Dimethylallyl diphosphate + 2 Oxidized ferredoxin + H2O <=> 1-Hydroxy-2-methyl-2-butenyl 4-diphosphate + 2 Reduced ferredoxin + 2 H+ (R08210, EC 1.17.7.4). Catalysed by 4-hydroxy-3-methylbut-2-en-1-yl diphosphate reductase: BKX93_08710.
* trans,trans-Farnesyl diphosphate => di-trans,poly-cis-Undecaprenyl diphosphate. trans,trans-Farnesyl diphosphate + 8 Isopentenyl diphosphate <=> di-trans,poly-cis-Undecaprenyl diphosphate + 8 Diphosphate (R06447, EC 2.5.1.31). Catalysed by undecaprenyl diphosphate synthase: BKX93_00965.
* trans,trans-Farnesyl diphosphate => all-trans-Octaprenyl diphosphate. trans,trans-Farnesyl diphosphate + 5 Isopentenyl diphosphate <=> all-trans-Octaprenyl diphosphate + 5 Diphosphate (R09248, EC 2.5.1.90). Catalysed by octaprenyl-diphosphate synthase: BKX93_11300.
* S-Farnesyl protein => Protein C-terminal S-farnesyl-L-cysteine. S-Farnesyl protein + H2O <=> Protein C-terminal S-farnesyl-L-cysteine + Peptide (R09845, EC 3.4.24.84). Catalysed by STE24 endopeptidase: BKX93_02395.

The pathway described above: Terpenoid backbone biosynthesis - Chromobacterium vaccinii
KEGG pathway cvc00900
Class: Metabolism > Metabolism of terpenoids and polyketides
